One subsystem of AGORA2 Micromonospora aurantiaca ATCC 27029, a genome-scale metabolic model of Micromonospora aurantiaca ATCC 27029, version 2.01: 153 reactions and 71 genes (part 2 of 2).
Reactions are grouped by the subsystem they have in other AGORA2 strains.

reaction | equation | compartment | EC | gene rule | PMID
3-oxoacyl-[acyl-carrier-protein] synthase (n-C16:0) | proton + Malonyl-[acyl-carrier protein] + Myristoyl-ACP (n-C14:0ACP) => 3-Oxohexadecanoyl-[acyl-carrier protein] + acyl carrier protein + Carbon dioxide | cytoplasm | 2.3.1.41 | ((g.2745.peg.2769 or g.2745.peg.2928 or g.2745.peg.3521 or g.2745.peg.3030 or g.2745.peg.4598) and g.2745.peg.4049) or g.2745.peg.415 | -
3-oxoacyl-[acyl-carrier-protein] reductase (n-C16:0) | 3-Oxohexadecanoyl-[acyl-carrier protein] + proton + Nicotinamide adenine dinucleotide phosphate - reduced <=> R-3-hydroxypalmitoyl-[acyl-carrier protein] + Nicotinamide adenine dinucleotide phosphate | cytoplasm | 1.1.1.100 | g.2745.peg.4524 or g.2745.peg.3122 or g.2745.peg.4721 or g.2745.peg.3015 or g.2745.peg.4403 or g.2745.peg.1119 or g.2745.peg.2217 or g.2745.peg.2942 or g.2745.peg.1394 or g.2745.peg.3086 or g.2745.peg.5264 or g.2745.peg.1261 or g.2745.peg.4273 or g.2745.peg.1841 or g.2745.peg.3676 or g.2745.peg.1087 or g.2745.peg.3953 or g.2745.peg.4394 or g.2745.peg.3246 | -
enoyl-[acyl-carrier-protein] reductase (NADPH) (n-C14:0) | proton + Nicotinamide adenine dinucleotide phosphate - reduced + trans-Tetradec-2-enoyl-[acyl-carrier protein] => Myristoyl-ACP (n-C14:0ACP) + Nicotinamide adenine dinucleotide phosphate | cytoplasm | 1.3.1.10 | g.2745.peg.1271 | -
14mtpentdec2eACP[c][e]:nad[c]P+ oxidoreductase (A-specific) | 14-methyl-trans-pentadec-2-enoyl-ACP + proton + Nicotinamide adenine dinucleotide phosphate - reduced => 14-methyl-pentadecanoyl-ACP + Nicotinamide adenine dinucleotide phosphate | cytoplasm | 1.3.1.10 | g.2745.peg.1271 | -
14-methyl-trans-pentadec-2-enoyl-ACPNAD+ oxidoreductase (A-specific) | 14-methyl-trans-pentadec-2-enoyl-ACP + proton + Nicotinamide adenine dinucleotide - reduced => 14-methyl-pentadecanoyl-ACP + Nicotinamide adenine dinucleotide | cytoplasm | 1.3.1.9 | g.2745.peg.3696 | -
enoyl-[acyl-carrier-protein] reductase (NADH) (n-C16:0) | proton + Nicotinamide adenine dinucleotide - reduced + trans-Hexadec-2-enoyl-[acyl-carrier protein] => Nicotinamide adenine dinucleotide + Palmitoyl-ACP (n-C16:0ACP) | cytoplasm | 1.3.1.9 | g.2745.peg.3696 | -
3-oxoacyl-[acyl-carrier-protein] synthase (n-C18:0) | proton + Malonyl-[acyl-carrier protein] + Palmitoyl-ACP (n-C16:0ACP) => 3-Oxooctadecanoyl-[acyl-carrier protein] + acyl carrier protein + Carbon dioxide | cytoplasm | 2.3.1.41 | g.2745.peg.4049 and (g.2745.peg.4598 or g.2745.peg.2928 or g.2745.peg.2769 or g.2745.peg.3030 or g.2745.peg.3521) | -
3-oxoacyl-[acyl-carrier-protein] reductase (n-C18:0) | 3-Oxooctadecanoyl-[acyl-carrier protein] + proton + Nicotinamide adenine dinucleotide phosphate - reduced <=> (R)-3-Hydroxyoctadecanoyl-[acyl-carrier protein] + Nicotinamide adenine dinucleotide phosphate | cytoplasm | 1.1.1.100 | g.2745.peg.4403 or g.2745.peg.3015 or g.2745.peg.1119 or g.2745.peg.4721 or g.2745.peg.1394 or g.2745.peg.2217 or g.2745.peg.2942 or g.2745.peg.4524 or g.2745.peg.3122 or g.2745.peg.3953 or g.2745.peg.1087 or g.2745.peg.3676 or g.2745.peg.3246 or g.2745.peg.4394 or g.2745.peg.1261 or g.2745.peg.3086 or g.2745.peg.5264 or g.2745.peg.1841 or g.2745.peg.4273 | -
enoyl-[acyl-carrier-protein] reductase (NADPH) (n-C16:0) | proton + Nicotinamide adenine dinucleotide phosphate - reduced + trans-Hexadec-2-enoyl-[acyl-carrier protein] => Nicotinamide adenine dinucleotide phosphate + Palmitoyl-ACP (n-C16:0ACP) | cytoplasm | 1.3.1.10 | g.2745.peg.1271 | -
enoyl-[acyl-carrier-protein] reductase (NADH) (n-C18:0) | proton + Nicotinamide adenine dinucleotide - reduced + trans-octadec-2-enoyl-[acyl-carrier protein] => Nicotinamide adenine dinucleotide + Octadecanoyl-ACP (n-C18:0ACP) | cytoplasm | 1.3.1.9 | g.2745.peg.3696 | -
enoyl-[acyl-carrier-protein] reductase (NADPH) (n-C18:0) | proton + Nicotinamide adenine dinucleotide phosphate - reduced + trans-octadec-2-enoyl-[acyl-carrier protein] => Nicotinamide adenine dinucleotide phosphate + Octadecanoyl-ACP (n-C18:0ACP) | cytoplasm | 1.3.1.10 | g.2745.peg.1271 | -
enoyl-[acyl-carrier-protein] reductase (NADH) (n-C4:0) | But-2-enoyl-[acyl-carrier protein] + proton + Nicotinamide adenine dinucleotide - reduced => Butyryl-ACP (n-C4:0ACP) + Nicotinamide adenine dinucleotide | cytoplasm | 1.3.1.9 | g.2745.peg.3696 | -
3-oxoacyl-[acyl-carrier-protein] synthase (n-C6:0) | Butyryl-ACP (n-C4:0ACP) + proton + Malonyl-[acyl-carrier protein] => 3-Oxohexanoyl-[acyl-carrier protein] + acyl carrier protein + Carbon dioxide | cytoplasm | 2.3.1.41 | ((g.2745.peg.3521 or g.2745.peg.3030 or g.2745.peg.2769 or g.2745.peg.2928 or g.2745.peg.4598) and g.2745.peg.4049) or g.2745.peg.415 | -
3-oxoacyl-[acyl-carrier-protein] reductase (n-C6:0) | 3-Oxohexanoyl-[acyl-carrier protein] + proton + Nicotinamide adenine dinucleotide phosphate - reduced <=> (R)-3-Hydroxyhexanoyl-[acyl-carrier protein] + Nicotinamide adenine dinucleotide phosphate | cytoplasm | 1.1.1.100 | g.2745.peg.3086 or g.2745.peg.5264 or g.2745.peg.1261 or g.2745.peg.4273 or g.2745.peg.1841 or g.2745.peg.3676 or g.2745.peg.1087 or g.2745.peg.3953 or g.2745.peg.4394 or g.2745.peg.3246 or g.2745.peg.4524 or g.2745.peg.3122 or g.2745.peg.4721 or g.2745.peg.3015 or g.2745.peg.4403 or g.2745.peg.1119 or g.2745.peg.2217 or g.2745.peg.2942 or g.2745.peg.1394 | -
enoyl-[acyl-carrier-protein] reductase (NADPH) (n-C4:0) | But-2-enoyl-[acyl-carrier protein] + proton + Nicotinamide adenine dinucleotide phosphate - reduced => Butyryl-ACP (n-C4:0ACP) + Nicotinamide adenine dinucleotide phosphate | cytoplasm | 1.3.1.10 | g.2745.peg.1271 | -
4mtpent2eACP[c][e]:nad[c]P+ oxidoreductase (A-specific) | 4-methyl-trans-pent-2-enoyl-ACP + proton + Nicotinamide adenine dinucleotide phosphate - reduced => 4-methyl-pentanoyl-ACP + Nicotinamide adenine dinucleotide phosphate | cytoplasm | 1.3.1.10 | g.2745.peg.1271 | -
4-methyl-pentanoyl-ACPmalonyl-[acyl-carrier-protein] C-acyltransferase (decarboxylating) | 4-methyl-pentanoyl-ACP + proton + Malonyl-[acyl-carrier protein] => 6-methyl-3-oxo-heptanoyl-ACP + acyl carrier protein + Carbon dioxide | cytoplasm | 2.3.1.41 | g.2745.peg.4049 and (g.2745.peg.2928 or g.2745.peg.2769 or g.2745.peg.3521 or g.2745.peg.3030 or g.2745.peg.4598) | -
6-methyl-3-oxo-heptanoyl-ACPNADP+ oxidoreductase | 6-methyl-3-oxo-heptanoyl-ACP + proton + Nicotinamide adenine dinucleotide phosphate - reduced <=> 6-methyl-3-hydroxy-heptanoyl-ACP + Nicotinamide adenine dinucleotide phosphate | cytoplasm | 1.1.1.100 | g.2745.peg.4524 or g.2745.peg.3122 or g.2745.peg.4403 or g.2745.peg.3015 or g.2745.peg.1119 or g.2745.peg.4721 or g.2745.peg.1394 or g.2745.peg.2217 or g.2745.peg.2942 or g.2745.peg.1261 or g.2745.peg.3086 or g.2745.peg.5264 or g.2745.peg.1841 or g.2745.peg.4273 or g.2745.peg.3953 or g.2745.peg.1087 or g.2745.peg.3676 or g.2745.peg.3246 or g.2745.peg.4394 | -
4-methyl-trans-pent-2-enoyl-ACPNAD+ oxidoreductase (A-specific) | 4-methyl-trans-pent-2-enoyl-ACP + proton + Nicotinamide adenine dinucleotide - reduced => 4-methyl-pentanoyl-ACP + Nicotinamide adenine dinucleotide | cytoplasm | 1.3.1.9 | g.2745.peg.3696 | -
enoyl-[acyl-carrier-protein] reductase (NADH) (n-C6:0) | proton + Nicotinamide adenine dinucleotide - reduced + trans-Hex-2-enoyl-[acyl-carrier protein] => Hexanoyl-ACP (n-C6:0ACP) + Nicotinamide adenine dinucleotide | cytoplasm | 1.3.1.9 | g.2745.peg.3696 | -
3-oxoacyl-[acyl-carrier-protein] synthase (n-C8:0) | proton + Hexanoyl-ACP (n-C6:0ACP) + Malonyl-[acyl-carrier protein] => 3-Oxooctanoyl-[acyl-carrier protein] + acyl carrier protein + Carbon dioxide | cytoplasm | 2.3.1.41 | ((g.2745.peg.4598 or g.2745.peg.2928 or g.2745.peg.2769 or g.2745.peg.3030 or g.2745.peg.3521) and g.2745.peg.4049) or g.2745.peg.415 | -
3-oxoacyl-[acyl-carrier-protein] reductase (n-C8:0) | 3-Oxooctanoyl-[acyl-carrier protein] + proton + Nicotinamide adenine dinucleotide phosphate - reduced <=> (R)-3-Hydroxyoctanoyl-[acyl-carrier protein] + Nicotinamide adenine dinucleotide phosphate | cytoplasm | 1.1.1.100 | g.2745.peg.4524 or g.2745.peg.3122 or g.2745.peg.4721 or g.2745.peg.1119 or g.2745.peg.4403 or g.2745.peg.3015 or g.2745.peg.2217 or g.2745.peg.2942 or g.2745.peg.1394 or g.2745.peg.5264 or g.2745.peg.3086 or g.2745.peg.1261 or g.2745.peg.4273 or g.2745.peg.1841 or g.2745.peg.3676 or g.2745.peg.1087 or g.2745.peg.3953 or g.2745.peg.4394 or g.2745.peg.3246 | -
enoyl-[acyl-carrier-protein] reductase (NADPH) (n-C6:0) | proton + Nicotinamide adenine dinucleotide phosphate - reduced + trans-Hex-2-enoyl-[acyl-carrier protein] => Hexanoyl-ACP (n-C6:0ACP) + Nicotinamide adenine dinucleotide phosphate | cytoplasm | 1.3.1.10 | g.2745.peg.1271 | -
6mthept2eACP[c][e]:nad[c]P+ oxidoreductase (A-specific) | 6-methyl-trans-hept-2-enoyl-ACP + proton + Nicotinamide adenine dinucleotide phosphate - reduced => 6-methyl-heptanoyl-ACP + Nicotinamide adenine dinucleotide phosphate | cytoplasm | 1.3.1.10 | g.2745.peg.1271 | -
6-methyl-heptanoyl-ACPmalonyl-[acyl-carrier-protein] C-acyltransferase (decarboxylating) | 6-methyl-heptanoyl-ACP + proton + Malonyl-[acyl-carrier protein] => 8-methyl-3-oxo-nonanoyl-ACP + acyl carrier protein + Carbon dioxide | cytoplasm | 2.3.1.41 | (g.2745.peg.2928 or g.2745.peg.2769 or g.2745.peg.3030 or g.2745.peg.3521 or g.2745.peg.4598) and g.2745.peg.4049 | -
8-methyl-3-oxo-nonanoyl-ACPNADP+ oxidoreductase | 8-methyl-3-oxo-nonanoyl-ACP + proton + Nicotinamide adenine dinucleotide phosphate - reduced <=> 8-methyl-3-hydroxy-nonanoyl-ACP + Nicotinamide adenine dinucleotide phosphate | cytoplasm | 1.1.1.100 | g.2745.peg.1087 or g.2745.peg.3676 or g.2745.peg.3953 or g.2745.peg.4394 or g.2745.peg.3246 or g.2745.peg.3086 or g.2745.peg.5264 or g.2745.peg.1261 or g.2745.peg.4273 or g.2745.peg.1841 or g.2745.peg.4721 or g.2745.peg.4403 or g.2745.peg.3015 or g.2745.peg.1119 or g.2745.peg.2217 or g.2745.peg.2942 or g.2745.peg.1394 or g.2745.peg.4524 or g.2745.peg.3122 | -
6-methyl-trans-hept-2-enoyl-ACPNAD+ oxidoreductase (A-specific) | 6-methyl-trans-hept-2-enoyl-ACP + proton + Nicotinamide adenine dinucleotide - reduced => 6-methyl-heptanoyl-ACP + Nicotinamide adenine dinucleotide | cytoplasm | 1.3.1.9 | g.2745.peg.3696 | -
enoyl-[acyl-carrier-protein] reductase (NADH) (n-C8:0) | proton + Nicotinamide adenine dinucleotide - reduced + trans-Oct-2-enoyl-[acyl-carrier protein] => Nicotinamide adenine dinucleotide + Octanoyl-ACP (n-C8:0ACP) | cytoplasm | 1.3.1.9 | g.2745.peg.3696 | -
3-oxoacyl-[acyl-carrier-protein] synthase (n-C10:0) | proton + Malonyl-[acyl-carrier protein] + Octanoyl-ACP (n-C8:0ACP) => 3-Oxodecanoyl-[acyl-carrier protein] + acyl carrier protein + Carbon dioxide | cytoplasm | 2.3.1.41 | (g.2745.peg.4049 and (g.2745.peg.3030 or g.2745.peg.3521 or g.2745.peg.2928 or g.2745.peg.2769 or g.2745.peg.4598)) or g.2745.peg.415 | -
3-oxoacyl-[acyl-carrier-protein] reductase (n-C10:0) | 3-Oxodecanoyl-[acyl-carrier protein] + proton + Nicotinamide adenine dinucleotide phosphate - reduced <=> (R)-3-Hydroxydecanoyl-[acyl-carrier protein] + Nicotinamide adenine dinucleotide phosphate | cytoplasm | 1.1.1.100 | g.2745.peg.3676 or g.2745.peg.1087 or g.2745.peg.3953 or g.2745.peg.4394 or g.2745.peg.3246 or g.2745.peg.5264 or g.2745.peg.3086 or g.2745.peg.1261 or g.2745.peg.4273 or g.2745.peg.1841 or g.2745.peg.4721 or g.2745.peg.1119 or g.2745.peg.3015 or g.2745.peg.4403 or g.2745.peg.2217 or g.2745.peg.2942 or g.2745.peg.1394 or g.2745.peg.4524 or g.2745.peg.3122 | -
enoyl-[acyl-carrier-protein] reductase (NADPH) (n-C8:0) | proton + Nicotinamide adenine dinucleotide phosphate - reduced + trans-Oct-2-enoyl-[acyl-carrier protein] => Nicotinamide adenine dinucleotide phosphate + Octanoyl-ACP (n-C8:0ACP) | cytoplasm | 1.3.1.10 | g.2745.peg.1271 | -
8mtnon2eACP[c][e]:nad[c]P+ oxidoreductase (A-specific) | 8-methyl-trans-non-2-enoyl-ACP + proton + Nicotinamide adenine dinucleotide phosphate - reduced => 8-methyl-nonanoyl-ACP + Nicotinamide adenine dinucleotide phosphate | cytoplasm | 1.3.1.10 | g.2745.peg.1271 | -
8-methyl-nonanoyl-ACPmalonyl-[acyl-carrier-protein] C-acyltransferase (decarboxylating) | 8-methyl-nonanoyl-ACP + proton + Malonyl-[acyl-carrier protein] => 10-methyl-3-oxo-undecanoyl-ACP + acyl carrier protein + Carbon dioxide | cytoplasm | 2.3.1.41 | (g.2745.peg.3030 or g.2745.peg.3521 or g.2745.peg.2928 or g.2745.peg.2769 or g.2745.peg.4598) and g.2745.peg.4049 | -
10-methyl-3-oxo-undecanoyl-ACPNADP+ oxidoreductase | 10-methyl-3-oxo-undecanoyl-ACP + proton + Nicotinamide adenine dinucleotide phosphate - reduced <=> 10-methyl-3-hydroxy-undecanoyl-ACP + Nicotinamide adenine dinucleotide phosphate | cytoplasm | 1.1.1.100 | g.2745.peg.4273 or g.2745.peg.1841 or g.2745.peg.5264 or g.2745.peg.3086 or g.2745.peg.1261 or g.2745.peg.4394 or g.2745.peg.3246 or g.2745.peg.1087 or g.2745.peg.3676 or g.2745.peg.3953 or g.2745.peg.3122 or g.2745.peg.4524 or g.2745.peg.2942 or g.2745.peg.2217 or g.2745.peg.1394 or g.2745.peg.4721 or g.2745.peg.1119 or g.2745.peg.4403 or g.2745.peg.3015 | -
8-methyl-trans-non-2-enoyl-ACPNAD+ oxidoreductase (A-specific) | 8-methyl-trans-non-2-enoyl-ACP + proton + Nicotinamide adenine dinucleotide - reduced => 8-methyl-nonanoyl-ACP + Nicotinamide adenine dinucleotide | cytoplasm | 1.3.1.9 | g.2745.peg.3696 | -
3-hydroxyacyl-CoA dehydratase (3-hydroxyisobutyryl-CoA) | 2-Methylprop-2-enoyl-CoA + Water => (S)-3-Hydroxyisobutyryl-CoA | cytoplasm | 4.2.1.17 | g.2745.peg.593 or g.2745.peg.3629 or g.2745.peg.3736 or g.2745.peg.5229 or g.2745.peg.1129 or g.2745.peg.1225 or g.2745.peg.5864 or g.2745.peg.1802 or g.2745.peg.1203 or g.2745.peg.5894 or g.2745.peg.3173 or g.2745.peg.854 | -
2-Methylprop-2-enoyl-CoA (2-Methylbut-2-enoyl-CoA) | 2-methylcrotonoyl-CoA(4-) + Water <=> (2S,3S)-3-hydroxy-2-methylbutanoyl-CoA(4-) | cytoplasm | 4.2.1.17 | g.2745.peg.3629 or g.2745.peg.593 or g.2745.peg.1225 or g.2745.peg.3736 or g.2745.peg.5229 or g.2745.peg.1129 or g.2745.peg.854 or g.2745.peg.3173 or g.2745.peg.5894 or g.2745.peg.1203 or g.2745.peg.5864 or g.2745.peg.1802 or g.2745.peg.1967 | -
3-hydroxyacyl-CoA dehydrogenase (2-Methylacetoacetyl-CoA) | (2S,3S)-3-hydroxy-2-methylbutanoyl-CoA(4-) + Nicotinamide adenine dinucleotide <=> 2-methylacetoacetyl-CoA(4-) + proton + Nicotinamide adenine dinucleotide - reduced | cytoplasm | 1.1.1.35 | ((g.2745.peg.1967 or g.2745.peg.1516 or g.2745.peg.854 or g.2745.peg.4891) and g.2745.peg.1967) or g.2745.peg.4891 or g.2745.peg.1967 or g.2745.peg.854 or g.2745.peg.1516 | -
fatty-acid--CoA ligase (tetradecanoate) | ATP + Coenzyme A + tetradecanoate (n-C14:0) <=> AMP + Diphosphate + Tetradecanoyl-CoA (n-C14:0CoA) | cytoplasm | - | g.2745.peg.5181 or g.2745.peg.3785 or g.2745.peg.1948 or g.2745.peg.2809 or g.2745.peg.3073 or g.2745.peg.1009 or g.2745.peg.1520 or g.2745.peg.2131 or g.2745.peg.1130 or g.2745.peg.3893 or g.2745.peg.1183 or g.2745.peg.1427 or g.2745.peg.3441 or g.2745.peg.1152 or g.2745.peg.3108 or g.2745.peg.1652 or g.2745.peg.3615 or g.2745.peg.2515 or g.2745.peg.2616 or g.2745.peg.3305 or g.2745.peg.1311 or g.2745.peg.1310 | -
C160 Fatty Acid Activation | ATP + Coenzyme A + Hexadecanoate (n-C16:0) => AMP + Palmitoyl-CoA (n-C16:0CoA) + Diphosphate | cytoplasm | 6.2.1.3 | g.2745.peg.1310 or g.2745.peg.1311 or g.2745.peg.2515 or g.2745.peg.2616 or g.2745.peg.3305 or g.2745.peg.3615 or g.2745.peg.3108 or g.2745.peg.1652 or g.2745.peg.3441 or g.2745.peg.1152 or g.2745.peg.1427 or g.2745.peg.1183 or g.2745.peg.3893 or g.2745.peg.2131 or g.2745.peg.1520 or g.2745.peg.1130 or g.2745.peg.1009 or g.2745.peg.3073 or g.2745.peg.3785 or g.2745.peg.1948 or g.2745.peg.2809 or g.2745.peg.5181 | -
Fatty-Acid- Coenzyme A Ligase (Hexadecenoate) | ATP + Coenzyme A + Hexadecenoate (n-C16:1) <=> AMP + Hexadecenoyl-CoA (n-C16:1CoA) + Diphosphate | cytoplasm | - | g.2745.peg.1310 or g.2745.peg.1311 or g.2745.peg.3305 or g.2745.peg.2616 or g.2745.peg.2515 or g.2745.peg.1652 or g.2745.peg.3108 or g.2745.peg.3615 or g.2745.peg.1427 or g.2745.peg.1152 or g.2745.peg.3441 or g.2745.peg.3893 or g.2745.peg.1183 or g.2745.peg.3073 or g.2745.peg.1009 or g.2745.peg.1130 or g.2745.peg.1520 or g.2745.peg.2131 or g.2745.peg.5181 or g.2745.peg.3785 or g.2745.peg.2809 or g.2745.peg.1948 | -
C180 Fatty Acid Activation | ATP + Coenzyme A + octadecanoate (n-C18:0) => AMP + Diphosphate + Stearoyl-CoA (n-C18:0CoA) | cytoplasm | 6.2.1.3 | g.2745.peg.1311 or g.2745.peg.1310 or g.2745.peg.3108 or g.2745.peg.1652 or g.2745.peg.3615 or g.2745.peg.2515 or g.2745.peg.2616 or g.2745.peg.3305 or g.2745.peg.3893 or g.2745.peg.1183 or g.2745.peg.1427 or g.2745.peg.3441 or g.2745.peg.1152 or g.2745.peg.5181 or g.2745.peg.3785 or g.2745.peg.1948 or g.2745.peg.2809 or g.2745.peg.1009 or g.2745.peg.3073 or g.2745.peg.2131 or g.2745.peg.1520 or g.2745.peg.1130 | -
C181 Fatty Acid Activation | ATP + Coenzyme A + octadecenoate (n-C18:1) => AMP + Octadecenoyl-CoA (n-C18:1CoA) + Diphosphate | cytoplasm | 6.2.1.3 | g.2745.peg.1427 or g.2745.peg.3441 or g.2745.peg.1152 or g.2745.peg.3893 or g.2745.peg.1183 or g.2745.peg.1009 or g.2745.peg.3073 or g.2745.peg.1520 or g.2745.peg.2131 or g.2745.peg.1130 or g.2745.peg.5181 or g.2745.peg.3785 or g.2745.peg.1948 or g.2745.peg.2809 or g.2745.peg.1310 or g.2745.peg.1311 or g.2745.peg.2515 or g.2745.peg.3305 or g.2745.peg.2616 or g.2745.peg.3108 or g.2745.peg.1652 or g.2745.peg.3615 | -
fatty-acid--CoA ligase (ANTEISO15) | ATP + Coenzyme A + Fatty acid (Anteiso-C15:0) <=> fa4coa,Anteiso-C15:0 CoA Anteisopentadecanoyl-CoA + AMP + Diphosphate | cytoplasm | 6.2.1.3 | g.2745.peg.2515 or g.2745.peg.3305 or g.2745.peg.2616 or g.2745.peg.3108 or g.2745.peg.1652 or g.2745.peg.3615 or g.2745.peg.1310 or g.2745.peg.1311 or g.2745.peg.3073 or g.2745.peg.1009 or g.2745.peg.2131 or g.2745.peg.1520 or g.2745.peg.1130 or g.2745.peg.5181 or g.2745.peg.3785 or g.2745.peg.2809 or g.2745.peg.1948 or g.2745.peg.1427 or g.2745.peg.3441 or g.2745.peg.1152 or g.2745.peg.3893 or g.2745.peg.1183 | -
fatty-acid--CoA ligase (ANTEISO17) | ATP + Coenzyme A + Fatty acid (Anteiso-C17:0) <=> fa12coa,Anteiso-C17:0 CoA Anteisoheptadecanoyl-CoA + AMP + Diphosphate | cytoplasm | 6.2.1.3 | g.2745.peg.3615 or g.2745.peg.3108 or g.2745.peg.1652 or g.2745.peg.2515 or g.2745.peg.3305 or g.2745.peg.2616 or g.2745.peg.1311 or g.2745.peg.1310 or g.2745.peg.3785 or g.2745.peg.2809 or g.2745.peg.1948 or g.2745.peg.5181 or g.2745.peg.1520 or g.2745.peg.2131 or g.2745.peg.1130 or g.2745.peg.3073 or g.2745.peg.1009 or g.2745.peg.1183 or g.2745.peg.3893 or g.2745.peg.3441 or g.2745.peg.1152 or g.2745.peg.1427 | -
fatty-acid--CoA ligase (ISO14) | ATP + Coenzyme A + Fatty acid (Iso-C14:0) <=> AMP + fa1coa,Iso-C14:0 CoA Isotetradecanoyl-CoA + Diphosphate | cytoplasm | 6.2.1.3 | g.2745.peg.3893 or g.2745.peg.1183 or g.2745.peg.1427 or g.2745.peg.1152 or g.2745.peg.3441 or g.2745.peg.5181 or g.2745.peg.3785 or g.2745.peg.2809 or g.2745.peg.1948 or g.2745.peg.3073 or g.2745.peg.1009 or g.2745.peg.1130 or g.2745.peg.1520 or g.2745.peg.2131 or g.2745.peg.1311 or g.2745.peg.1310 or g.2745.peg.1652 or g.2745.peg.3108 or g.2745.peg.3615 or g.2745.peg.3305 or g.2745.peg.2616 or g.2745.peg.2515 | -
fatty-acid--CoA ligase (ISO15) | ATP + Coenzyme A + Fatty acid (Iso-C15:0) <=> AMP + fa3coa,Iso-C15:0 CoA Isopentadecanoyl-CoA + Diphosphate | cytoplasm | 6.2.1.3 | g.2745.peg.5181 or g.2745.peg.3785 or g.2745.peg.2809 or g.2745.peg.1948 or g.2745.peg.3073 or g.2745.peg.1009 or g.2745.peg.1130 or g.2745.peg.1520 or g.2745.peg.2131 or g.2745.peg.3893 or g.2745.peg.1183 or g.2745.peg.1427 or g.2745.peg.1152 or g.2745.peg.3441 or g.2745.peg.1652 or g.2745.peg.3108 or g.2745.peg.3615 or g.2745.peg.3305 or g.2745.peg.2616 or g.2745.peg.2515 or g.2745.peg.1311 or g.2745.peg.1310 | -
fatty-acid--CoA ligase (ISO16) | ATP + Coenzyme A + Fatty acid (iso-C16:0) <=> AMP + fa6coa,Iso-C16:0 CoA Isohexadecanoyl-CoA + Diphosphate | cytoplasm | 6.2.1.3 | g.2745.peg.2515 or g.2745.peg.3305 or g.2745.peg.2616 or g.2745.peg.3615 or g.2745.peg.3108 or g.2745.peg.1652 or g.2745.peg.1310 or g.2745.peg.1311 or g.2745.peg.2131 or g.2745.peg.1520 or g.2745.peg.1130 or g.2745.peg.1009 or g.2745.peg.3073 or g.2745.peg.3785 or g.2745.peg.2809 or g.2745.peg.1948 or g.2745.peg.5181 or g.2745.peg.3441 or g.2745.peg.1152 or g.2745.peg.1427 or g.2745.peg.1183 or g.2745.peg.3893 | -
fatty-acid--CoA ligase (ISO17) | ATP + Coenzyme A + Fatty acid (Iso-C17:0) <=> AMP + fa11coa, Iso-C17:0 CoA Isoheptadecanoyl-CoA + Diphosphate | cytoplasm | 6.2.1.3 | g.2745.peg.1310 or g.2745.peg.1311 or g.2745.peg.2616 or g.2745.peg.3305 or g.2745.peg.2515 or g.2745.peg.3615 or g.2745.peg.1652 or g.2745.peg.3108 or g.2745.peg.1152 or g.2745.peg.3441 or g.2745.peg.1427 or g.2745.peg.1183 or g.2745.peg.3893 or g.2745.peg.1130 or g.2745.peg.2131 or g.2745.peg.1520 or g.2745.peg.1009 or g.2745.peg.3073 or g.2745.peg.3785 or g.2745.peg.2809 or g.2745.peg.1948 or g.2745.peg.5181 | -
3-hydroxyacyl-CoA dehydrogenase (acetoacetyl-CoA) | Acetoacetyl-CoA + proton + Nicotinamide adenine dinucleotide - reduced <=> (S)-3-hydroxybutanoyl-CoA(4-) + Nicotinamide adenine dinucleotide | cytoplasm | 1.1.1.35 | ((g.2745.peg.1967 or g.2745.peg.854 or g.2745.peg.1516 or g.2745.peg.4891) and g.2745.peg.1967) or g.2745.peg.4891 or g.2745.peg.1967 or g.2745.peg.1516 or g.2745.peg.854 | -
3-hydroxyacyl-CoA dehydratase (3-hydroxybutanoyl-CoA) | (S)-3-hydroxybutanoyl-CoA(4-) <=> crotonoyl-CoA(4-) + Water | cytoplasm | 4.2.1.17 | g.2745.peg.5229 or g.2745.peg.3736 or g.2745.peg.1129 or g.2745.peg.1225 or g.2745.peg.1203 or g.2745.peg.5864 or g.2745.peg.1802 or g.2745.peg.854 or g.2745.peg.3173 or g.2745.peg.5894 or g.2745.peg.593 or g.2745.peg.3629 | -
3-hydroxyacyl-CoA dehydrogenase (3-oxohexanoyl-CoA) | 3-Oxohexanoyl-CoA + proton + Nicotinamide adenine dinucleotide - reduced <=> (S)-3-Hydroxyhexanoyl-CoA + Nicotinamide adenine dinucleotide | cytoplasm | 1.1.1.35 | ((g.2745.peg.1516 or g.2745.peg.854 or g.2745.peg.1967 or g.2745.peg.4891) and g.2745.peg.1967) or g.2745.peg.4891 or g.2745.peg.854 or g.2745.peg.1516 or g.2745.peg.1967 | -
3-hydroxyacyl-CoA dehydrogenase (3-oxooctanoyl-CoA) | 3-Oxooctanoyl-CoA + proton + Nicotinamide adenine dinucleotide - reduced <=> (S)-3-Hydroxyoctanoyl-CoA + Nicotinamide adenine dinucleotide | cytoplasm | 1.1.1.35 | (g.2745.peg.1967 and (g.2745.peg.4891 or g.2745.peg.854 or g.2745.peg.1516 or g.2745.peg.1967)) or g.2745.peg.1967 or g.2745.peg.854 or g.2745.peg.1516 or g.2745.peg.4891 | -
3-hydroxyacyl-CoA dehydratase (3-hydroxyoctanoyl-CoA) | (S)-3-Hydroxyoctanoyl-CoA <=> Water + trans-Oct-2-enoyl-CoA | cytoplasm | 4.2.1.17 | g.2745.peg.5864 or g.2745.peg.1802 or g.2745.peg.1203 or g.2745.peg.3173 or g.2745.peg.5894 or g.2745.peg.854 or g.2745.peg.1129 or g.2745.peg.5229 or g.2745.peg.3736 or g.2745.peg.1225 or g.2745.peg.593 or g.2745.peg.3629 | -
acyl-CoA dehydrogenase (octanoyl-CoA), reversed | proton + Nicotinamide adenine dinucleotide - reduced + trans-Oct-2-enoyl-CoA => Nicotinamide adenine dinucleotide + Octanoyl-CoA (n-C8:0CoA) | cytoplasm | 1.3.8.7, 1.3.8.8 | g.2745.peg.316 or g.2745.peg.6266 or g.2745.peg.1856 or g.2745.peg.2048 or g.2745.peg.4549 or g.2745.peg.1591 | -
3-hydroxyacyl-CoA dehydrogenase (3-oxodecanoyl-CoA) | 3-Oxodecanoyl-CoA + proton + Nicotinamide adenine dinucleotide - reduced <=> (S)-3-Hydroxydecanoyl-CoA + Nicotinamide adenine dinucleotide | cytoplasm | 1.1.1.35 | ((g.2745.peg.4891 or g.2745.peg.1967 or g.2745.peg.854 or g.2745.peg.1516) and g.2745.peg.1967) or g.2745.peg.1516 or g.2745.peg.854 or g.2745.peg.1967 or g.2745.peg.4891 | -
3-hydroxyacyl-CoA dehydratase (3-hydroxydecanoyl-CoA) | (S)-3-Hydroxydecanoyl-CoA <=> trans-Dec-2-enoyl-CoA + Water | cytoplasm | 4.2.1.17 | g.2745.peg.593 or g.2745.peg.3629 or g.2745.peg.3736 or g.2745.peg.5229 or g.2745.peg.1129 or g.2745.peg.1225 or g.2745.peg.1802 or g.2745.peg.5864 or g.2745.peg.1203 or g.2745.peg.5894 or g.2745.peg.3173 or g.2745.peg.854 | -
acyl-CoA dehydrogenase (decanoyl-CoA), reversed | trans-Dec-2-enoyl-CoA + proton + Nicotinamide adenine dinucleotide - reduced => Decanoyl-CoA (n-C10:0CoA) + Nicotinamide adenine dinucleotide | cytoplasm | 1.3.8.7, 1.3.8.8 | g.2745.peg.6266 or g.2745.peg.316 or g.2745.peg.2048 or g.2745.peg.4549 or g.2745.peg.1591 or g.2745.peg.1856 | -
3-hydroxyacyl-CoA dehydrogenase (3-oxododecanoyl-CoA) | 3-Oxododecanoyl-CoA + proton + Nicotinamide adenine dinucleotide - reduced <=> (S)-3-Hydroxydodecanoyl-CoA + Nicotinamide adenine dinucleotide | cytoplasm | 1.1.1.35 | (g.2745.peg.1967 and (g.2745.peg.4891 or g.2745.peg.1967 or g.2745.peg.854 or g.2745.peg.1516)) or g.2745.peg.1967 or g.2745.peg.1516 or g.2745.peg.854 or g.2745.peg.4891 | -
3-hydroxyacyl-CoA dehydratase (3-hydroxydodecanoyl-CoA) | (S)-3-Hydroxydodecanoyl-CoA <=> trans-Dodec-2-enoyl-CoA + Water | cytoplasm | 4.2.1.17 | g.2745.peg.5894 or g.2745.peg.3173 or g.2745.peg.854 or g.2745.peg.5864 or g.2745.peg.1802 or g.2745.peg.1203 or g.2745.peg.1225 or g.2745.peg.1129 or g.2745.peg.3736 or g.2745.peg.5229 or g.2745.peg.3629 or g.2745.peg.593 | -
acyl-CoA dehydrogenase (dodecanoyl-CoA), reversed | trans-Dodec-2-enoyl-CoA + proton + Nicotinamide adenine dinucleotide - reduced => Dodecanoyl-CoA (n-C12:0CoA) + Nicotinamide adenine dinucleotide | cytoplasm | 1.3.8.7, 1.3.8.8 | g.2745.peg.4549 or g.2745.peg.2048 or g.2745.peg.1591 or g.2745.peg.1856 or g.2745.peg.316 or g.2745.peg.6266 | -
3-hydroxyacyl-CoA dehydrogenase (3-oxotetradecanoyl-CoA) | 3-Oxotetradecanoyl-CoA + proton + Nicotinamide adenine dinucleotide - reduced <=> (S)-3-Hydroxytetradecanoyl-CoA + Nicotinamide adenine dinucleotide | cytoplasm | 1.1.1.35 | (g.2745.peg.1967 and (g.2745.peg.4891 or g.2745.peg.854 or g.2745.peg.1516 or g.2745.peg.1967)) or g.2745.peg.4891 or g.2745.peg.1967 or g.2745.peg.1516 or g.2745.peg.854 | -
3-hydroxyacyl-CoA dehydratase (3-hydroxytetradecanoyl-CoA) | (S)-3-Hydroxytetradecanoyl-CoA <=> Water + trans-Tetradec-2-enoyl-CoA | cytoplasm | 4.2.1.17 | g.2745.peg.3629 or g.2745.peg.593 or g.2745.peg.3173 or g.2745.peg.5894 or g.2745.peg.854 or g.2745.peg.1802 or g.2745.peg.5864 or g.2745.peg.1203 or g.2745.peg.1225 or g.2745.peg.3736 or g.2745.peg.5229 or g.2745.peg.1129 | -
acyl-CoA dehydrogenase (tetradecanoyl-CoA), reversed | proton + Nicotinamide adenine dinucleotide - reduced + trans-Tetradec-2-enoyl-CoA => Nicotinamide adenine dinucleotide + Tetradecanoyl-CoA (n-C14:0CoA) | cytoplasm | 1.3.8.7, 1.3.8.8 | g.2745.peg.4549 or g.2745.peg.2048 or g.2745.peg.1591 or g.2745.peg.1856 or g.2745.peg.6266 or g.2745.peg.316 | -
3-hydroxyacyl-CoA dehydrogenase (3-oxohexadecanoyl-CoA) | 3-oxopalmitoyl-CoA(4-) + proton + Nicotinamide adenine dinucleotide - reduced <=> (S)-3-Hydroxyhexadecanoyl-CoA + Nicotinamide adenine dinucleotide | cytoplasm | 1.1.1.35 | ((g.2745.peg.1516 or g.2745.peg.854 or g.2745.peg.1967 or g.2745.peg.4891) and g.2745.peg.1967) or g.2745.peg.4891 or g.2745.peg.1516 or g.2745.peg.854 or g.2745.peg.1967 | -
3-hydroxyacyl-CoA dehydratase (3-hydroxyhexadecanoyl-CoA) | (S)-3-Hydroxyhexadecanoyl-CoA <=> Water + trans-Hexadec-2-enoyl-CoA | cytoplasm | 4.2.1.17 | g.2745.peg.3629 or g.2745.peg.593 or g.2745.peg.854 or g.2745.peg.5894 or g.2745.peg.3173 or g.2745.peg.1203 or g.2745.peg.5864 or g.2745.peg.1802 or g.2745.peg.1225 or g.2745.peg.5229 or g.2745.peg.3736 or g.2745.peg.1129 | -
acyl-CoA dehydrogenase (hexadecanoyl-CoA), irreversible | proton + trans-Hexadec-2-enoyl-CoA + Nicotinamide adenine dinucleotide - reduced => Nicotinamide adenine dinucleotide + Palmitoyl-CoA (n-C16:0CoA) | cytoplasm | 1.3.8.7, 1.3.8.8 | g.2745.peg.2048 or g.2745.peg.4549 or g.2745.peg.1591 or g.2745.peg.1856 or g.2745.peg.6266 or g.2745.peg.316 | -
3-hydroxyadipyl-CoA dehydrogenase (NADH) | (3S)-3-Hydroxyadipyl-CoA + Nicotinamide adenine dinucleotide => proton + Nicotinamide adenine dinucleotide - reduced + 3-Oxoadipyl-CoA | cytoplasm | 1.1.1.35 | ((g.2745.peg.854 or g.2745.peg.1516 or g.2745.peg.1967 or g.2745.peg.4891) and g.2745.peg.1967) or g.2745.peg.1967 or g.2745.peg.854 or g.2745.peg.1516 or g.2745.peg.4891 | -
beta-ketoacyl-ACP synthase | Acetyl-ACP + proton + Malonyl-[acyl-carrier protein] => acyl carrier protein + Acetoacetyl-ACP + Carbon dioxide | cytoplasm | 2.3.1.41 | (g.2745.peg.4049 and (g.2745.peg.4598 or g.2745.peg.3030 or g.2745.peg.3521 or g.2745.peg.2769 or g.2745.peg.2928)) or g.2745.peg.415 | -
3-oxoacyl-[acyl-carrier-protein] reductase (n-C4:0) | Acetoacetyl-ACP + proton + Nicotinamide adenine dinucleotide phosphate - reduced <=> (3R)-3-Hydroxyacyl-[acyl-carrier protein] + Nicotinamide adenine dinucleotide phosphate | cytoplasm | 1.1.1.100 | g.2745.peg.3953 or g.2745.peg.1087 or g.2745.peg.3676 or g.2745.peg.3246 or g.2745.peg.4394 or g.2745.peg.1261 or g.2745.peg.5264 or g.2745.peg.3086 or g.2745.peg.1841 or g.2745.peg.4273 or g.2745.peg.1119 or g.2745.peg.4403 or g.2745.peg.3015 or g.2745.peg.4721 or g.2745.peg.1394 or g.2745.peg.2217 or g.2745.peg.2942 or g.2745.peg.4524 or g.2745.peg.3122 | -

Subsystem: Fatty acid synthesis